UMP biosynthesis via salvage pathway in Phragmitibacter flavus

Class: Pyrimidine metabolism. Proteins placed by automatic annotation (unreviewed entries).

Other members. Genes: FEM03_15190 (A0A5R8KCP8)
